MapMan bin: Lipid metabolism > fatty acid biosynthesis > citrate shuttle > MPC pyruvate carrier complex > component MPC2
Species: Miscanthus sinensis
Database: MapMan bin assignment (PLAZA 5.0)
Identifier: 5.1.1.5.2
Parent bin: Lipid metabolism > fatty acid biosynthesis > citrate shuttle > MPC pyruvate carrier complex

Genes assigned to this bin (3):
- Misin07G139900
- Misin03G292900
- Misin13G055400
